Organism: Zoysia japonica ssp. nagirizaki
Source: MapMan bin assignment (PLAZA 5.0)

Genes assigned to this bin (2):
- Zjn_sc00017.1.g00910.1.am.mkhc
- Zjn_sc00049.1.g02470.1.sm.mkhc

MapMan bin: RNA processing > pre-mRNA splicing > spliceosome-associated non-snRNP factor activities > splicing factor (RSZ21/22)
Identifier: 16.2.6.4
Parent bin: RNA processing > pre-mRNA splicing > spliceosome-associated non-snRNP factor activities
